Organism: Asticcacaulis biprosthecium C19. Proteins placed by automatic annotation (unreviewed entries).

Sub-pathway: GMP from XMP (L-Gln route)
Step 1 of 1: GMP synthase (glutamine-hydrolyzing) (EC 6.3.5.2). Genes: guaA (ABI_37300, F4QR61)
  XMP + L-glutamine + ATP + H2O = GMP + L-glutamate + AMP + diphosphate + 2 H(+) [RHEA:11680]

Pathway: GMP biosynthesis (purine metabolism) in Asticcacaulis biprosthecium C19.
